# Glutathione metabolism - Bergeyella cardium
KEGG pathway bcad00480
Organism: Bergeyella cardium (Prokaryotes > Bacteria > Bacteroidota > Bergeyella)
Genes are placed on KEGG's reference pathway by orthology. The organism may not use every step.
Class: Metabolism > Metabolism of other amino acids

[Reactions]
  Cys-Gly => Glycine + L-Cysteine. Cys-Gly + H2O <=> L-Cysteine + Glycine (R00899, EC 3.4.11.2, 3.4.13.-). Catalysed by aminopeptidase N: DBX24_00305; dipeptidase D: pepD (DBX24_08785).
  R-S-Cysteinylglycine => S-Substituted L-cysteine + Glycine. R-S-Cysteinylglycine + H2O <=> S-Substituted L-cysteine + Glycine (R04951, EC 3.4.11.2, 3.4.13.-). Catalysed by aminopeptidase N: DBX24_00305; dipeptidase D: pepD.
  NADP+ => NADPH. Isocitrate + NADP+ <=> 2-Oxoglutarate + CO2 + NADPH + H+ (R00267, EC 1.1.1.42). Catalysed by isocitrate dehydrogenase: DBX24_08590.

[Other genes on the map]
  [EC:3.4.13.-]
